Target: Anxa4
Organism: Rattus norvegicus (translated from human by orthology)
Identifier: A0A8I5ZNY4

Regulation collected from pathway and interaction resources:
- A0A0G2JSI8 regulates transcription of Anxa4 [HTRIdb; PMID 20610535]
- Tp53 (Cellular tumor antigen p53) induces transcription of Anxa4 [ExTRI, HTRI, HTRIdb, ReMap, DoRothEA confidence B; PMID 21348943]
- Binding partners, no direction known: Gp2 [HPRD, SPIKE; PMID 12324456, 16189514]; Padi4 [HuRI, InnateDB, IntAct; PMID 25416956, 32296183]